Gluconeogenesis in Buttiauxella brennerae ATCC 51605

Class: Carbohydrate biosynthesis. Proteins placed by automatic annotation (unreviewed entries).

Member: pyruvate, water dikinase (EC 2.7.9.2). Genes: M975_1161 (A0A1B7ISD7)
  pyruvate + ATP + H2O = phosphoenolpyruvate + AMP + phosphate + 2 H(+) [RHEA:11364]
Member: glucose-6-phosphate isomerase (EC 5.3.1.9). Genes: pgi (M975_4057, A0A1B7IEW8)
  alpha-D-glucose 6-phosphate = beta-D-fructose 6-phosphate [RHEA:11816]
Member: triose-phosphate isomerase (EC 5.3.1.1). Genes: tpiA (M975_3897, A0A1B7IGF0)
  D-glyceraldehyde 3-phosphate = dihydroxyacetone phosphate [RHEA:18585]
Member: phosphoenolpyruvate carboxykinase (ATP) (EC 4.1.1.49). Genes: pckA (M975_3466, A0A1B7IHA2)
  oxaloacetate + ATP = phosphoenolpyruvate + ADP + CO2 [RHEA:18617]
